UDP-N-acetyl-alpha-D-glucosamine biosynthesis in Phyllobacterium endophyticum

Class: Nucleotide-sugar biosynthesis. Proteins placed by automatic annotation (unreviewed entries).

Sub-pathway: UDP-N-acetyl-alpha-D-glucosamine from N-acetyl-alpha-D-glucosamine 1-phosphate
Step 1 of 1: UDP-N-acetylglucosamine diphosphorylase (EC 2.7.7.23); glucosamine-1-phosphate N-acetyltransferase (EC 2.3.1.157). Genes: glmU (CU100_11770, A0A2P7AVQ3)
  N-acetyl-alpha-D-glucosamine 1-phosphate + UTP + H(+) = UDP-N-acetyl-alpha-D-glucosamine + diphosphate [RHEA:13509]
  alpha-D-glucosamine 1-phosphate + acetyl-CoA = N-acetyl-alpha-D-glucosamine 1-phosphate + CoA + H(+) [RHEA:13725]
